photosynthetic 3-hydroxybutanoate biosynthesis (engineered) in Ectocarpus subulatus
Subsystem of phaeogem Ectocarpus subulatus, a genome-scale metabolic model of Ectocarpus subulatus. It holds 4 reactions and 36 genes.

1. phosphopyruvate hydratase
   2-phospho-D-glycerate <-> phosphoenolpyruvate + H2O  (cytosol)
   Genes: (EsuBft1364_5) or (EsuBft1187_5) or (EsuBft48_16) or (EsuBft1187_5 and EsuBft1364_4) or (EsuBft414_3) or (EsuBft414_5) or (EsuBft4159_2) or (EsuBft1187_6) or (EsuBft414_7) or (EsuBft414_6) or (EsuBft414_4) or (EsuBft693_2) or (EsuBft414_2)

2. ATP:pyruvate O2-phosphotransferase
   H+ + phosphoenolpyruvate + ADP -> pyruvate + ATP  (cytosol)
   Genes: (EsuBft153_14) or (EsuBft662_2) or (EsuBft1972_7) or (EsuBft719_24) or (EsuBft153_15) or (EsuBft153_16) or (EsuBft153_14 and EsuBft153_15)

3. pyruvate:NAD+ 2-oxidoreductase (CoA-acetylating)
   pyruvate + NAD+ + CoA -> acetyl-CoA + CO2 + NADH  (cytosol)
   Genes: (EsuBft34_43) or (EsuBft89_11) or (EsuBft83_8) or (EsuBft486_13)

4. phosphoglycerate mutase
   2-phospho-D-glycerate <-> 3-phospho-D-glycerate  (cytosol)
   Genes: (EsuBft34_24) or (EsuBft320_13) or (EsuBft815_5) or (EsuBft119_6) or (EsuBft1108_3) or (EsuBft274_6) or (EsuBft271_7) or (EsuBft1332_4) or (EsuBft865_2) or (EsuBft34_25) or (EsuBft80_16) or (EsuBft220_11) or (EsuBft274_7)